DTDP-L-rhamnose biosynthesis in Streptomyces shenzhenensis

Class: Carbohydrate biosynthesis. Proteins placed by automatic annotation (unreviewed entries).

Member: dTDP-4-dehydrorhamnose 3,5-epimerase (EC 5.1.3.13). Genes: rfbC (CTZ28_11185, A0A3M0IGV4)
  dTDP-4-dehydro-6-deoxy-alpha-D-glucose = dTDP-4-dehydro-beta-L-rhamnose [RHEA:16969]
Other members. Genes: rfbD (CTZ28_11175, A0A3M0I952)
